LPS lipid A biosynthesis in Sedimenticola thiotaurini

Class: Bacterial outer membrane biogenesis. Proteins placed by automatic annotation (unreviewed entries).

Member: glucosamine-1-phosphate N-acetyltransferase (EC 2.3.1.157); UDP-N-acetylglucosamine diphosphorylase (EC 2.7.7.23). Genes: glmU (AAY24_13115, A0A0F7JZR0)
  alpha-D-glucosamine 1-phosphate + acetyl-CoA = N-acetyl-alpha-D-glucosamine 1-phosphate + CoA + H(+) [RHEA:13725]
  N-acetyl-alpha-D-glucosamine 1-phosphate + UTP + H(+) = UDP-N-acetyl-alpha-D-glucosamine + diphosphate [RHEA:13509]
Member: UDP-3-O-(3-hydroxymyristoyl)glucosamine N-acyltransferase (EC 2.3.1.191). Genes: lpxD (AAY24_01940, A0A0F7K0E0)
  a UDP-3-O-[(3R)-3-hydroxyacyl]-alpha-D-glucosamine + a (3R)-hydroxyacyl-[ACP] = a UDP-2-N,3-O-bis[(3R)-3-hydroxyacyl]-alpha-D-glucosamine + holo-[ACP] + H(+) [RHEA:53836]
Member: lipid-A-disaccharide synthase (EC 2.4.1.182). Genes: lpxB (AAY24_01955, A0A0F7JXH3)
  a lipid X + a UDP-2-N,3-O-bis[(3R)-3-hydroxyacyl]-alpha-D-glucosamine = a lipid A disaccharide + UDP + H(+) [RHEA:67828]
